Organism: Methylophaga lonarensis MPL. Proteins placed by automatic annotation (unreviewed entries).

Member: glycerol-3-phosphate dehydrogenase [NAD(P)(+)] (EC 1.1.1.94); glycerol-3-phosphate dehydrogenase (NAD(+)) (EC 1.1.1.8). Genes: gpsA (MPL1_09437, M7NZE7)
  sn-glycerol 3-phosphate + NAD(+) = dihydroxyacetone phosphate + NADH + H(+) [RHEA:11092]
  sn-glycerol 3-phosphate + NADP(+) = dihydroxyacetone phosphate + NADPH + H(+) [RHEA:11096]

Pathway: glycerophospholipid metabolism (membrane lipid metabolism) in Methylophaga lonarensis MPL.
